MapMan bin: Protein homeostasis > ubiquitin-proteasome system > 26S proteasome > regulation > regulatory protein (PTRE1)
Species: Aegilops tauschii
Database: MapMan bin assignment (PLAZA 5.0)
Identifier: 19.2.5.3.1
Parent bin: Protein homeostasis > ubiquitin-proteasome system > 26S proteasome > regulation

Genes assigned to this bin (3):
- AET2Gv20449800
- AET6Gv20137100
- AET6Gv20137200
